# Other glycan degradation - Thermomonas aquatica
KEGG pathway thes00511
Organism: Thermomonas aquatica (Prokaryotes > Bacteria > other Gammaproteobacteria > Thermomonas)
Projected from a reference pathway through KEGG orthologs, so not all of it need apply to this organism.
Class: Metabolism > Glycan biosynthesis and metabolism

[Genes]
  FHQ07_09735: beta-hexosaminidase [K12373; EC 3.2.1.52]
  FHQ07_13260: N(4)-(beta-N-acetylglucosaminyl)-L-asparaginase [K01444; EC 3.5.1.26]
